MapMan bin: Cell cycle organisation > mitosis and meiosis > chromosome segregation > prospindle assembly factor (TPX2)
Species: Cenchrus purpureus
Database: MapMan bin assignment (PLAZA 5.0)
Identifier: 13.3.2.1
Parent bin: Cell cycle organisation > mitosis and meiosis > chromosome segregation

Genes assigned to this bin (2):
- GWHGAORA006991
- GWHGAORA048796
